Organism: Heterotrigona itama. Proteins placed by automatic annotation (unreviewed entries).

Sub-pathway: S-adenosylmethioninamine from S-adenosyl-L-methionine
Step 1 of 1: adenosylmethionine decarboxylase (EC 4.1.1.50). Genes: MHI_LOCUS657363 (A0A6V7H9K3)
  S-adenosyl-L-methionine + H(+) = S-adenosyl 3-(methylsulfanyl)propylamine + CO2 [RHEA:15981]

Pathway: S-adenosylmethioninamine biosynthesis (amine and polyamine biosynthesis) in Heterotrigona itama.
